# Cell wall organisation > lignin > monolignol biosynthesis

Organism: Asparagus officinalis
Source: MapMan bin assignment (PLAZA 5.0)

Cell wall organisation > lignin > monolignol biosynthesis > Cyt-P450 hydroxylase electron supply (2):
evm.TU.AsparagusV1_05.3483.V1.1, evm.TU.AsparagusV1_01.59.V1.1

Cell wall organisation > lignin > monolignol biosynthesis > p-coumaroyl shikimate/quinate 3'-hydroxylase (C3'H) (1):
evm.TU.AsparagusV1_08.3037.V1.1

Cell wall organisation > lignin > monolignol biosynthesis > caffeoyl shikimate esterase (CSE) (1):
- evm.TU.AsparagusV1_06.919.V1.1

Cell wall organisation > lignin > monolignol biosynthesis > caffeoyl-CoA 3-O-methyltransferase (CCoA-OMT) (4):
evm.TU.AsparagusV1_02.456.V1.1, evm.TU.AsparagusV1_02.455.V1.1, evm.TU.AsparagusV1_03.3160.V1.1, evm.TU.AsparagusV1_02.457.V1.1

Cell wall organisation > lignin > monolignol biosynthesis > cinnamoyl-CoA reductase (CCR) (2):
- evm.TU.AsparagusV1_01.9.V1.1
- evm.TU.AsparagusV1_05.3376.V1.1

Cell wall organisation > lignin > monolignol biosynthesis > caffeic acid O-methyltransferase (COMT) (1):
evm.TU.AsparagusV1_08.188.V1.1

Cell wall organisation > lignin > monolignol biosynthesis > cinnamyl-alcohol dehydrogenase (1):
- evm.TU.AsparagusV1_05.3225.V1.1

Cell wall organisation > lignin > monolignol biosynthesis > Cyt-P450 hydroxylase scaffold protein (MSBP) (4):
- evm.TU.AsparagusV1_01.348.V1.1
- evm.TU.AsparagusV1_10.1639.V1.1
- evm.TU.AsparagusV1_04.782.V1.1
- evm.TU.AsparagusV1_05.41.V1.1

Identifier: 21.6.1
Parent bin: Cell wall organisation > lignin
Child terms with annotated genes: Cell wall organisation > lignin > monolignol biosynthesis > Cyt-P450 hydroxylase electron supply (2); Cell wall organisation > lignin > monolignol biosynthesis > p-coumaroyl shikimate/quinate 3'-hydroxylase (C3'H) (1); Cell wall organisation > lignin > monolignol biosynthesis > caffeoyl shikimate esterase (CSE) (1); Cell wall organisation > lignin > monolignol biosynthesis > caffeoyl-CoA 3-O-methyltransferase (CCoA-OMT) (4); Cell wall organisation > lignin > monolignol biosynthesis > cinnamoyl-CoA reductase (CCR) (2); Cell wall organisation > lignin > monolignol biosynthesis > caffeic acid O-methyltransferase (COMT) (1); Cell wall organisation > lignin > monolignol biosynthesis > cinnamyl-alcohol dehydrogenase (1); Cell wall organisation > lignin > monolignol biosynthesis > Cyt-P450 hydroxylase scaffold protein (MSBP) (4)
